Pathway: Chloroalkane and chloroalkene degradation - Achromobacter denitrificans
KEGG pathway adt00625
Organism: Achromobacter denitrificans (Prokaryotes > Bacteria > Betaproteobacteria > Achromobacter)
Genes are placed on KEGG's reference pathway by orthology. The organism may not use every step.
Class: Metabolism > Xenobiotics biodegradation and metabolism

## Reactions
* Chloroacetaldehyde => Chloroacetic acid. Chloroacetaldehyde + NAD+ + H2O <=> Chloroacetic acid + NADH + H+ (R05286, EC 1.2.1.3). Catalysed by aldehyde dehydrogenase (NAD+): APT56_11500.
* Chloroacetic acid => Glycolate. Chloroacetic acid + H2O <=> Glycolate + Hydrochloric acid (R05287, EC 3.8.1.2, 3.8.1.3). Catalysed by 2-haloacid dehalogenase: APT56_21570; haloacetate dehalogenase: APT56_27095.
* trans-3-Chloro-2-propene-1-ol => trans-3-Chloroallyl aldehyde. trans-3-Chloro-2-propene-1-ol + NAD+ <=> trans-3-Chloroallyl aldehyde + NADH + H+ (R05233, EC 1.1.1.1). Catalysed by S-(hydroxymethyl)glutathione dehydrogenase / alcohol dehydrogenase: APT56_01645; alcohol dehydrogenase, propanol-preferring: APT56_14525, APT56_22115.
* trans-3-Chloroallyl aldehyde => trans-3-Chloroacrylic acid. trans-3-Chloroallyl aldehyde + H2O <=> trans-3-Chloroacrylic acid + 2 H+ (R05237, EC 1.2.1.3). Catalysed by aldehyde dehydrogenase (NAD+): APT56_11500.
* cis-3-Chloro-2-propene-1-ol => cis-3-Chloroallyl aldehyde. cis-3-Chloro-2-propene-1-ol + NAD+ <=> cis-3-Chloroallyl aldehyde + NADH + H+ (R05234, EC 1.1.1.1). Catalysed by S-(hydroxymethyl)glutathione dehydrogenase / alcohol dehydrogenase: APT56_01645; alcohol dehydrogenase, propanol-preferring: APT56_14525, APT56_22115.
* cis-3-Chloroallyl aldehyde => cis-3-Chloroacrylic acid. cis-3-Chloroallyl aldehyde + H2O <=> cis-3-Chloroacrylic acid + 2 H+ (R05238, EC 1.2.1.3). Catalysed by aldehyde dehydrogenase (NAD+): APT56_11500.
